Organism: Sanguibacter inulinus. Proteins placed by automatic annotation (unreviewed entries).

Sub-pathway: D-glyceraldehyde 3-phosphate and glycerone phosphate from D-glucose
Step 2 of 4: glucose-6-phosphate isomerase (EC 5.3.1.9). Genes: pgi (HZZ10_12400, A0A853EUP0)
  alpha-D-glucose 6-phosphate = beta-D-fructose 6-phosphate [RHEA:11816]
Step 3 of 4: diphosphate--fructose-6-phosphate 1-phosphotransferase (EC 2.7.1.90). Genes: pfp (HZZ10_05620, A0A853EQX1)
  beta-D-fructose 6-phosphate + diphosphate = beta-D-fructose 1,6-bisphosphate + phosphate + H(+) [RHEA:13613]
Step 3 of 4: 6-phosphofructokinase (EC 2.7.1.11). Genes: pfkA (HZZ10_05055, A0A853ER79)
  beta-D-fructose 6-phosphate + ATP = beta-D-fructose 1,6-bisphosphate + ADP + H(+) [RHEA:16109]
Step 4 of 4: fructose-bisphosphate aldolase (EC 4.1.2.13). Genes: fbaA (HZZ10_11975, A0A853EX69)
  beta-D-fructose 1,6-bisphosphate = D-glyceraldehyde 3-phosphate + dihydroxyacetone phosphate [RHEA:14729]

Sub-pathway: D-glyceraldehyde 3-phosphate from glycerone phosphate
Step 1 of 1: triose-phosphate isomerase (EC 5.3.1.1). Genes: tpiA (HZZ10_08280, A0A853ESP7)
  D-glyceraldehyde 3-phosphate = dihydroxyacetone phosphate [RHEA:18585]

Sub-pathway: pyruvate from D-glyceraldehyde 3-phosphate
Step 2 of 5: phosphoglycerate kinase (EC 2.7.2.3). Genes: pgk (HZZ10_08285, A0A853EV22)
  (2R)-3-phosphoglycerate + ATP = (2R)-3-phospho-glyceroyl phosphate + ADP [RHEA:14801]
Step 3 of 5: phosphoglycerate mutase (2,3-diphosphoglycerate-dependent) (EC 5.4.2.11); phosphoglycerate mutase (2,3-diphosphoglycerate-independent) (EC 5.4.2.12). Genes: gpmA (HZZ10_15075, A0A853F1A6)
  (2R)-2-phosphoglycerate = (2R)-3-phosphoglycerate [RHEA:15901]
Step 4 of 5: phosphopyruvate hydratase (EC 4.2.1.11). Genes: eno (HZZ10_09000, A0A853EXS2)
  (2R)-2-phosphoglycerate = phosphoenolpyruvate + H2O [RHEA:10164]
Step 5 of 5: pyruvate kinase (EC 2.7.1.40). Genes: pyk (HZZ10_05270, A0A853ERB0)
  pyruvate + ATP = phosphoenolpyruvate + ADP + H(+) [RHEA:18157]

Pathway: glycolysis (carbohydrate degradation) in Sanguibacter inulinus.
